# Lipid metabolism > lipid degradation > triacylglycerol lipase activities > diacyl-/triacylglycerol lipase activities > lipase (LIP)

Organism: Oropetium thomaeum
Source: MapMan bin assignment (PLAZA 5.0)

Genes assigned to this bin (7):
Ot_Chr9_gn39420, Ot_Chr2_g06237, Ot_Chr6_g09011, Ot_Chr2_g06241, Ot_Chr2_g06245, Ot_Chr2_g15825, Ot_Chr9_g14706

Identifier: 5.7.1.2.2
Parent bin: Lipid metabolism > lipid degradation > triacylglycerol lipase activities > diacyl-/triacylglycerol lipase activities
